Biosynthesis of various plant secondary metabolites - Sulfurovum lithotrophicum
KEGG pathway slh00999
Organism: Sulfurovum lithotrophicum (Prokaryotes > Bacteria > Campylobacterota > Sulfurovum)
Genes are placed on KEGG's reference pathway by orthology. The organism may not use every step.
Class: Metabolism > Biosynthesis of other secondary metabolites

Reactions
* L-Methionine => S-Adenosyl-L-methionine. Orthophosphate + Diphosphate + S-Adenosyl-L-methionine <=> ATP + L-Methionine + H2O (R00177, EC 2.5.1.6). Catalysed by S-adenosylmethionine synthetase: YH65_01905, YH65_04920.
* 3-Dehydroshikimate => 3,5-Dehydroshikimate. 3-Dehydroshikimate + NADP+ <=> 3,5-Dehydroshikimate + NADPH + H+ (R12885, EC 1.1.1.25). Catalysed by shikimate dehydrogenase: YH65_08875.
